# Riboflavin metabolism - Mesobacillus subterraneus
KEGG pathway msut00740
Organism: Mesobacillus subterraneus (Prokaryotes > Bacteria > Bacilli > Mesobacillus)
Projected from a reference pathway through KEGG orthologs, so not all of it need apply to this organism.
Class: Metabolism > Metabolism of cofactors and vitamins

## Riboflavin biosynthesis, plants and bacteria, GTP => riboflavin/FMN/FAD (module M00125, complete in this genome)
Step 1: GTP => 2,5-Diamino-6-(5-phospho-D-ribosylamino)pyrimidin-4(3H)-one. GTP + 4 H2O <=> Formate + 2,5-Diamino-6-(5-phospho-D-ribosylamino)pyrimidin-4(3H)-one + 2 Orthophosphate (R00425, EC 3.5.4.25). Catalysed by 3,4-dihydroxy 2-butanone 4-phosphate synthase / GTP cyclohydrolase II: LC048_02380.
Step 2: 2,5-Diamino-6-(5-phospho-D-ribosylamino)pyrimidin-4(3H)-one => 5-Amino-6-(5'-phosphoribosylamino)uracil. 2,5-Diamino-6-(5-phospho-D-ribosylamino)pyrimidin-4(3H)-one + H2O <=> 5-Amino-6-(5'-phosphoribosylamino)uracil + Ammonia (R03459, EC 3.5.4.26). Catalysed by diaminohydroxyphosphoribosylaminopyrimidine deaminase / 5-amino-6-(5-phosphoribosylamino)uracil reductase: ribD (LC048_02370).
Step 3: 5-Amino-6-(5'-phosphoribosylamino)uracil => 5-Amino-6-(5'-phospho-D-ribitylamino)uracil. 5-Amino-6-(5'-phospho-D-ribitylamino)uracil + NADP+ <=> 5-Amino-6-(5'-phosphoribosylamino)uracil + NADPH + H+ (R03458, EC 1.1.1.193). Catalysed by diaminohydroxyphosphoribosylaminopyrimidine deaminase / 5-amino-6-(5-phosphoribosylamino)uracil reductase: ribD.
Step 4: 5-Amino-6-(5'-phospho-D-ribitylamino)uracil => 5-Amino-6-(1-D-ribitylamino)uracil. 5-Amino-6-(5'-phospho-D-ribitylamino)uracil + H2O <=> 5-Amino-6-(1-D-ribitylamino)uracil + Orthophosphate (R07280, EC 3.1.3.104). Catalysed by 5-amino-6-(5-phospho-D-ribitylamino)uracil phosphatase: LC048_15365.
Step 5: New starting compound: D-Ribulose 5-phosphate => L-3,4-Dihydroxybutan-2-one 4-phosphate. D-Ribulose 5-phosphate <=> L-3,4-Dihydroxybutan-2-one 4-phosphate + Formate (R07281, EC 4.1.99.12). Catalysed by 3,4-dihydroxy 2-butanone 4-phosphate synthase / GTP cyclohydrolase II: LC048_02380.
Step 6: 5-Amino-6-(1-D-ribitylamino)uracil + L-3,4-Dihydroxybutan-2-one 4-phosphate => 6,7-Dimethyl-8-(D-ribityl)lumazine. 5-Amino-6-(1-D-ribitylamino)uracil + L-3,4-Dihydroxybutan-2-one 4-phosphate <=> 6,7-Dimethyl-8-(D-ribityl)lumazine + 2 H2O + Orthophosphate (R04457, EC 2.5.1.78). Catalysed by 6,7-dimethyl-8-ribityllumazine synthase: ribE (LC048_02385).
Step 7: 6,7-Dimethyl-8-(D-ribityl)lumazine => Riboflavin. 2 6,7-Dimethyl-8-(D-ribityl)lumazine <=> Riboflavin + 5-Amino-6-(1-D-ribitylamino)uracil (R00066, EC 2.5.1.9). Catalysed by riboflavin synthase: ribE (LC048_02375).
Step 8: Riboflavin => FMN. ATP + Riboflavin <=> ADP + FMN (R00549, EC 2.7.1.26). Catalysed by riboflavin kinase / FMN adenylyltransferase: LC048_10455, ribF (LC048_12655).
Step 9: FMN => FAD. ATP + FMN <=> Diphosphate + FAD (R00161, EC 2.7.7.2). Catalysed by riboflavin kinase / FMN adenylyltransferase: LC048_10455, ribF.

## Further reactions
FMN => Reduced FMN. Reduced FMN + NADP+ <=> FMN + NADPH + H+ (R05706, EC 1.5.1.38). Catalysed by FMN reductase (NADPH): nfsA (LC048_16490).
FAD => FADH2. FAD + NADPH + H+ <=> FADH2 + NADP+ (R09520, EC 1.5.1.45). Catalysed by FAD reductase [NAD(P)H]: LC048_10450.
FAD => FADH2. FADH2 + NAD+ <=> FAD + NADH + H+ (R09748, EC 1.5.1.45). Catalysed by FAD reductase [NAD(P)H]: LC048_10450.
Dimethylallyl diphosphate => Dimethylallyl phosphate. Dimethylallyl diphosphate + H2O <=> Dimethylallyl phosphate + Orthophosphate (R12896, EC 3.6.1.-). Catalysed by ADP-ribose diphosphatase: LC048_06015; phosphatase NudJ: LC048_12135.
Prenol => Dimethylallyl phosphate. Prenol + ATP <=> Dimethylallyl phosphate + ADP (R12897, EC 2.7.1.-). Catalysed by hydroxyethylthiazole kinase: thiM (LC048_17180).

## Modules complete in this genome
Riboflavin biosynthesis, plants and bacteria, GTP => riboflavin/FMN/FAD (M00125)
